DUMP biosynthesis in Corallincola holothuriorum

Class: Pyrimidine metabolism. Proteins placed by automatic annotation (unreviewed entries).

Sub-pathway: dUMP from dCTP (dUTP route)
Step 1 of 2: dCTP deaminase (EC 3.5.4.13). Genes: dcd (DU002_01750, A0A368NRZ4)
  dCTP + H2O + H(+) = dUTP + NH4(+) [RHEA:22680]
Step 2 of 2: dUTP diphosphatase (EC 3.6.1.23). Genes: dut (DU002_07065, A0A368NKD6)
  dUTP + H2O = dUMP + diphosphate + H(+) [RHEA:10248]
